Glycerophospholipid metabolism in Actinoallomurus bryophytorum

Class: Membrane lipid metabolism. Proteins placed by automatic annotation (unreviewed entries).

Member: glycerol-3-phosphate dehydrogenase [NAD(P)(+)] (EC 1.1.1.94); glycerol-3-phosphate dehydrogenase (NAD(+)) (EC 1.1.1.8). Genes: gpsA (FB559_0771, A0A543CDV8)
  sn-glycerol 3-phosphate + NAD(+) = dihydroxyacetone phosphate + NADH + H(+) [RHEA:11092]
  sn-glycerol 3-phosphate + NADP(+) = dihydroxyacetone phosphate + NADPH + H(+) [RHEA:11096]
